Pectin degradation in Aliiruegeria lutimaris

Class: Glycan metabolism. Proteins placed by automatic annotation (unreviewed entries).

Sub-pathway: 2-dehydro-3-deoxy-D-gluconate from pectin
Step 1 of 5: pectinesterase (EC 3.1.1.11). Genes: SAMN04488026_1001165 (A0A1G8IYA5)
  [(1->4)-alpha-D-galacturonosyl methyl ester](n) + n H2O = [(1->4)-alpha-D-galacturonosyl](n) + n methanol + n H(+) [RHEA:22380]
Step 4 of 5: 5-dehydro-4-deoxy-D-glucuronate isomerase (EC 5.3.1.17). Genes: kduI (SAMN04488026_102139, A0A1G8VFY3)
  5-dehydro-4-deoxy-D-glucuronate = 3-deoxy-D-glycero-2,5-hexodiulosonate [RHEA:23896]
